Glycolysis in Paraburkholderia largidicola

Class: Carbohydrate degradation. Proteins placed by automatic annotation (unreviewed entries).

Sub-pathway: D-glyceraldehyde 3-phosphate and glycerone phosphate from D-glucose
Step 2 of 4: glucose-6-phosphate isomerase (EC 5.3.1.9). Genes: pgi (PPGU16_15760, A0A7I8BJG7)
  alpha-D-glucose 6-phosphate = beta-D-fructose 6-phosphate [RHEA:11816]
Step 4 of 4: fructose-bisphosphate aldolase (EC 4.1.2.13). Genes: cbbA (PPGU16_04960, A0A7I8BGK4)
  beta-D-fructose 1,6-bisphosphate = D-glyceraldehyde 3-phosphate + dihydroxyacetone phosphate [RHEA:14729]

Sub-pathway: D-glyceraldehyde 3-phosphate from glycerone phosphate
Step 1 of 1: triose-phosphate isomerase (EC 5.3.1.1). Genes: tpiA (PPGU16_22140, A0A7I8BK91)
  D-glyceraldehyde 3-phosphate = dihydroxyacetone phosphate [RHEA:18585]

Sub-pathway: pyruvate from D-glyceraldehyde 3-phosphate
Step 2 of 5: phosphoglycerate kinase (EC 2.7.2.3). Genes: pgk (PPGU16_04940, A0A7I8BFX2)
  (2R)-3-phosphoglycerate + ATP = (2R)-3-phospho-glyceroyl phosphate + ADP [RHEA:14801]
Step 3 of 5: phosphoglycerate mutase (2,3-diphosphoglycerate-dependent) (EC 5.4.2.11); phosphoglycerate mutase (2,3-diphosphoglycerate-independent) (EC 5.4.2.12). Genes: gpmA (PPGU16_02990, A0A7I8BF53)
  (2R)-2-phosphoglycerate = (2R)-3-phosphoglycerate [RHEA:15901]
Step 4 of 5: phosphopyruvate hydratase (EC 4.2.1.11). Genes: eno (PPGU16_11660, A0A7I8BI98)
  (2R)-2-phosphoglycerate = phosphoenolpyruvate + H2O [RHEA:10164]
Step 5 of 5: pyruvate kinase (EC 2.7.1.40). Genes: pyk (PPGU16_04950, A0A7I8BG76)
  pyruvate + ATP = phosphoenolpyruvate + ADP + H(+) [RHEA:18157]

Not placed at a step:
Other members. Genes: PPGU16_42090 (A0A7I8BR73)
